Organism: Petunia axillaris
Source: MapMan bin assignment (PLAZA 5.0)

Genes assigned to this bin (1):
- Peaxi162Scf00818g00123

MapMan bin: Photosynthesis > photophosphorylation > cytochrome b6/f complex > assembly > CCB cytochrome b6 maturation system (system IV) > assembly factor (CCB1)
Identifier: 1.1.2.9.1.1
Parent bin: Photosynthesis > photophosphorylation > cytochrome b6/f complex > assembly > CCB cytochrome b6 maturation system (system IV)
